Biosynthesis of unsaturated fatty acids - Tetrapisispora phaffii
KEGG pathway tpf01040
Organism: Tetrapisispora phaffii (Eukaryotes > Fungi > Ascomycetes > Saccharomycetes)
Genes are placed on KEGG's reference pathway by orthology. The organism may not use every step.
Class: Metabolism > Lipid metabolism

beta-Oxidation, peroxisome, VLCFA (module M00861, partly present)
1. (6Z,9Z,12Z,15Z,18Z,21Z)-Tetracosahexaenoyl-CoA => (2E,6Z,9Z,12Z,15Z,18Z,21Z)-Tetracosaheptaenoyl-CoA. (6Z,9Z,12Z,15Z,18Z,21Z)-Tetracosahexaenoyl-CoA + Oxygen <=> (2E,6Z,9Z,12Z,15Z,18Z,21Z)-Tetracosaheptaenoyl-CoA + Hydrogen peroxide (R07934, EC 1.3.3.6). Catalysed by acyl-CoA oxidase: TPHA0A05790 (TPHA_0A05790).
2. (2E,6Z,9Z,12Z,15Z,18Z,21Z)-Tetracosaheptaenoyl-CoA => (3R,6Z,9Z,12Z,15Z,18Z,21Z)-3-Hydroxytetracosahexaenoyl-CoA. Reaction R07935. No gene is listed for this step.
3. (3R,6Z,9Z,12Z,15Z,18Z,21Z)-3-Hydroxytetracosahexaenoyl-CoA => (6Z,9Z,12Z,15Z,18Z,21Z)-3-Oxotetracosahexaenoyl-CoA. Reaction R07936. No gene is listed for this step.
4. (6Z,9Z,12Z,15Z,18Z,21Z)-3-Oxotetracosahexaenoyl-CoA => (4Z,7Z,10Z,13Z,16Z,19Z)-Docosahexaenoyl-CoA. (4Z,7Z,10Z,13Z,16Z,19Z)-Docosahexaenoyl-CoA + Acetyl-CoA <=> CoA + (6Z,9Z,12Z,15Z,18Z,21Z)-3-Oxotetracosahexaenoyl-CoA (R07937, EC 2.3.1.16). Catalysed by acetyl-CoA acyltransferase 1: TPHA0E00110 (TPHA_0E00110).
5. New starting compound: (6Z,9Z,12Z,15Z,18Z)-Tetracosapentaenoyl-CoA => (2E,6Z,9Z,12Z,15Z,18Z)-Tetracosahexaenoyl-CoA. (6Z,9Z,12Z,15Z,18Z)-Tetracosapentaenoyl-CoA + Oxygen <=> (2E,6Z,9Z,12Z,15Z,18Z)-Tetracosahexaenoyl-CoA + Hydrogen peroxide (R07950, EC 1.3.3.6). Catalysed by acyl-CoA oxidase: TPHA0A05790.
6. (2E,6Z,9Z,12Z,15Z,18Z)-Tetracosahexaenoyl-CoA => (3R,6Z,9Z,12Z,15Z,18Z)-3-Hydroxytetracosapentaenoyl-CoA. Reaction R07951. No gene is listed for this step.
7. (3R,6Z,9Z,12Z,15Z,18Z)-3-Hydroxytetracosapentaenoyl-CoA => (6Z,9Z,12Z,15Z,18Z)-3-Oxotetracosapentaenoyl-CoA. Reaction R07952. No gene is listed for this step.
8. (6Z,9Z,12Z,15Z,18Z)-3-Oxotetracosapentaenoyl-CoA => (4Z,7Z,10Z,13Z,16Z)-Docosapentaenoyl-CoA. (4Z,7Z,10Z,13Z,16Z)-Docosapentaenoyl-CoA + Acetyl-CoA <=> CoA + (6Z,9Z,12Z,15Z,18Z)-3-Oxotetracosapentaenoyl-CoA (R07953, EC 2.3.1.16). Catalysed by acetyl-CoA acyltransferase 1: TPHA0E00110.

Further reactions
(4Z,7Z,10Z,13Z,16Z,19Z)-Docosahexaenoyl-CoA => (4Z,7Z,10Z,13Z,16Z,19Z)-Docosahexaenoic acid. (4Z,7Z,10Z,13Z,16Z,19Z)-Docosahexaenoyl-CoA + H2O <=> CoA + (4Z,7Z,10Z,13Z,16Z,19Z)-Docosahexaenoic acid (R08180, EC 3.1.2.2). Catalysed by acyl-coenzyme A thioesterase 1/2/4: TPHA0A04850 (TPHA_0A04850).
Palmitoyl-CoA => Hexadecanoic acid. Palmitoyl-CoA + H2O <=> CoA + Hexadecanoic acid (R01274, EC 3.1.2.2). Catalysed by acyl-coenzyme A thioesterase 1/2/4: TPHA0A04850.
Palmitoyl-CoA => 3-Oxostearoyl-CoA + CO2 + CoA. Malonyl-CoA + Palmitoyl-CoA <=> 3-Oxostearoyl-CoA + CoA + CO2 (R07758, EC 2.3.1.199). Catalysed by fatty acid elongase 2: TPHA0A02570 (TPHA_0A02570); fatty acid elongase 3: TPHA0B02400 (TPHA_0B02400).
3-Oxostearoyl-CoA + NADPH + H+ => NADP+ + 3-Hydroxyoctadecanoyl-CoA. 3-Oxostearoyl-CoA + NADPH + H+ <=> 3-Hydroxyoctadecanoyl-CoA + NADP+ (R07759, EC 1.1.1.330). Catalysed by 17beta-estradiol 17-dehydrogenase / very-long-chain 3-oxoacyl-CoA reductase: TPHA0L01460 (TPHA_0L01460).
3-Hydroxyoctadecanoyl-CoA => (2E)-Octadecenoyl-CoA. 3-Hydroxyoctadecanoyl-CoA <=> (2E)-Octadecenoyl-CoA + H2O (R07760, EC 4.2.1.134). Catalysed by very-long-chain (3R)-3-hydroxyacyl-CoA dehydratase: TPHA0B01300 (TPHA_0B01300).
NADPH + H+ + (2E)-Octadecenoyl-CoA => Stearoyl-CoA. (2E)-Octadecenoyl-CoA + NADPH + H+ <=> Stearoyl-CoA + NADP+ (R07761, EC 1.3.1.93). Catalysed by very-long-chain enoyl-CoA reductase: TPHA0A04340 (TPHA_0A04340).
Stearoyl-CoA => Oleoyl-CoA. Stearoyl-CoA + 2 Ferrocytochrome b5 + Oxygen + 2 H+ <=> Oleoyl-CoA + 2 Ferricytochrome b5 + 2 H2O (R02222, EC 1.14.19.1). Catalysed by stearoyl-CoA desaturase (Delta-9 desaturase): TPHA0B02700 (TPHA_0B02700).
Oleoyl-CoA => (9Z)-Octadecenoic acid. Oleoyl-CoA + H2O <=> CoA + (9Z)-Octadecenoic acid (R08176, EC 3.1.2.2). Catalysed by acyl-coenzyme A thioesterase 1/2/4: TPHA0A04850.
gamma-Linolenoyl-CoA => (6Z,9Z,12Z)-Octadecatrienoic acid. gamma-Linolenoyl-CoA + H2O <=> CoA + (6Z,9Z,12Z)-Octadecatrienoic acid (R08181, EC 3.1.2.2). Catalysed by acyl-coenzyme A thioesterase 1/2/4: TPHA0A04850.
Linoleoyl-CoA => Linoleate. Linoleoyl-CoA + H2O <=> CoA + Linoleate (R08177, EC 3.1.2.2). Catalysed by acyl-coenzyme A thioesterase 1/2/4: TPHA0A04850.
(9Z,12Z,15Z)-Octadecatrienoyl-CoA => (9Z,12Z,15Z)-Octadecatrienoic acid. (9Z,12Z,15Z)-Octadecatrienoyl-CoA + H2O <=> CoA + (9Z,12Z,15Z)-Octadecatrienoic acid (R08178, EC 3.1.2.2). Catalysed by acyl-coenzyme A thioesterase 1/2/4: TPHA0A04850.
Stearoyl-CoA => Octadecanoic acid. Stearoyl-CoA + H2O <=> CoA + Octadecanoic acid (R08174, EC 3.1.2.2). Catalysed by acyl-coenzyme A thioesterase 1/2/4: TPHA0A04850.
Eicosanoyl-CoA => Icosanoic acid. Eicosanoyl-CoA + H2O <=> CoA + Icosanoic acid (R08175, EC 3.1.2.2). Catalysed by acyl-coenzyme A thioesterase 1/2/4: TPHA0A04850.
(5Z,8Z,11Z,14Z,17Z)-Icosapentaenoyl-CoA => (5Z,8Z,11Z,14Z,17Z)-Icosapentaenoic acid. (5Z,8Z,11Z,14Z,17Z)-Icosapentaenoyl-CoA + H2O <=> CoA + (5Z,8Z,11Z,14Z,17Z)-Icosapentaenoic acid (R08179, EC 3.1.2.2). Catalysed by acyl-coenzyme A thioesterase 1/2/4: TPHA0A04850.
8,11,14-Eicosatrienoyl-CoA => Dihomo-gamma-linolenate. 8,11,14-Eicosatrienoyl-CoA + H2O <=> CoA + Dihomo-gamma-linolenate (R08182, EC 3.1.2.2). Catalysed by acyl-coenzyme A thioesterase 1/2/4: TPHA0A04850.
Arachidonyl-CoA => Arachidonate. Arachidonyl-CoA + H2O <=> CoA + Arachidonate (R08183, EC 3.1.2.2). Catalysed by acyl-coenzyme A thioesterase 1/2/4: TPHA0A04850.
Palmitoyl-CoA => Palmitoleoyl-CoA. Palmitoyl-CoA + 2 Ferrocytochrome b5 + Oxygen + 2 H+ <=> Palmitoleoyl-CoA + 2 Ferricytochrome b5 + 2 H2O (R12173, EC 1.14.19.1). Catalysed by stearoyl-CoA desaturase (Delta-9 desaturase): TPHA0B02700.

Modules complete in this genome
Fatty acid elongation in endoplasmic reticulum (M00415)
